# Chloroalkane and chloroalkene degradation - Actinoallomurus sp. NBC_01490
KEGG pathway actq00625
Organism: Actinoallomurus sp. NBC_01490 (Prokaryotes > Bacteria > Actinomycetota > Actinoallomurus)
Derived from the reference map by orthology, which does not show that the pathway is active here.
Class: Metabolism > Xenobiotics biodegradation and metabolism

Reactions
Formaldehyde => Formate. Formaldehyde + NAD+ + H2O <=> Formate + NADH + H+ (R00604, EC 1.2.1.46). Catalysed by glutathione-independent formaldehyde dehydrogenase: OG417_24770, OG417_27735, OG417_49230.
1,2-Dichloroethane => 2-Chloroethanol. 1,2-Dichloroethane + H2O <=> 2-Chloroethanol + Hydrochloric acid (R05284, EC 3.8.1.5). Catalysed by haloalkane dehalogenase: OG417_05935, OG417_42345.
Chloroacetaldehyde => Chloroacetic acid. Chloroacetaldehyde + NAD+ + H2O <=> Chloroacetic acid + NADH + H+ (R05286, EC 1.2.1.3). Catalysed by aldehyde dehydrogenase (NAD+): OG417_14520, OG417_32140, OG417_36930, OG417_45840.
Chloroacetic acid => Glycolate. Chloroacetic acid + H2O <=> Glycolate + Hydrochloric acid (R05287, EC 3.8.1.2, 3.8.1.3). Catalysed by 2-haloacid dehalogenase: OG417_01580, OG417_06040; haloacetate dehalogenase: OG417_45995, OG417_50200.
trans-1,3-Dichloropropene => trans-3-Chloro-2-propene-1-ol. trans-1,3-Dichloropropene + H2O <=> trans-3-Chloro-2-propene-1-ol + Hydrochloric acid (R05367, EC 3.8.1.5). Catalysed by haloalkane dehalogenase: OG417_05935, OG417_42345.
trans-3-Chloro-2-propene-1-ol => trans-3-Chloroallyl aldehyde. trans-3-Chloro-2-propene-1-ol + NAD+ <=> trans-3-Chloroallyl aldehyde + NADH + H+ (R05233, EC 1.1.1.1). Catalysed by S-(hydroxymethyl)glutathione dehydrogenase / alcohol dehydrogenase: OG417_14935; alcohol dehydrogenase, propanol-preferring: OG417_08360, OG417_29935, OG417_46065.
trans-3-Chloroallyl aldehyde => trans-3-Chloroacrylic acid. trans-3-Chloroallyl aldehyde + H2O <=> trans-3-Chloroacrylic acid + 2 H+ (R05237, EC 1.2.1.3). Catalysed by aldehyde dehydrogenase (NAD+): OG417_14520, OG417_32140, OG417_36930, OG417_45840.
cis-1,3-Dichloropropene => cis-3-Chloro-2-propene-1-ol. cis-1,3-Dichloropropene + H2O <=> cis-3-Chloro-2-propene-1-ol + Hydrochloric acid (R05368, EC 3.8.1.5). Catalysed by haloalkane dehalogenase: OG417_05935, OG417_42345.
cis-3-Chloro-2-propene-1-ol => cis-3-Chloroallyl aldehyde. cis-3-Chloro-2-propene-1-ol + NAD+ <=> cis-3-Chloroallyl aldehyde + NADH + H+ (R05234, EC 1.1.1.1). Catalysed by S-(hydroxymethyl)glutathione dehydrogenase / alcohol dehydrogenase: OG417_14935; alcohol dehydrogenase, propanol-preferring: OG417_08360, OG417_29935, OG417_46065.
cis-3-Chloroallyl aldehyde => cis-3-Chloroacrylic acid. cis-3-Chloroallyl aldehyde + H2O <=> cis-3-Chloroacrylic acid + 2 H+ (R05238, EC 1.2.1.3). Catalysed by aldehyde dehydrogenase (NAD+): OG417_14520, OG417_32140, OG417_36930, OG417_45840.
